Organism: Hirschia baltica ATCC 49814, genome GCF_000023785.1 (Alphaproteobacteria); 11 of 11 orthologous groups of one pathway present.

- MurA, UDP-N-acetylglucosamine enolpyruvyl transferase (COG0766; EC 2.5.1.7): HBAL_RS08875 (WP_015827609.1, 421 aa)
  phosphoenolpyruvate + UDP-N-acetyl-alpha-D-glucosamine = UDP-N-acetyl-3-O-(1-carboxyvinyl)-alpha-D-glucosamine + phosphate
- MurB, UDP-N-acetylmuramate dehydrogenase (COG0812; 1.3.1.98): HBAL_RS02005 (WP_015826252.1, 305 aa)
  UDP-N-acetyl-alpha-D-muramate + NADP(+) = UDP-N-acetyl-3-O-(1-carboxyvinyl)-alpha-D-glucosamine + NADPH + H(+)
- MurC, UDP-N-acetylmuramate-alanine ligase (COG0773; EC 6.3.2.8): HBAL_RS01975 (WP_015826246.1, 474 aa)
  UDP-N-acetyl-alpha-D-muramate + L-alanine + ATP = UDP-N-acetyl-alpha-D-muramoyl-L-alanine + ADP + phosphate + H(+)
- MurD, UDP-N-acetylmuramoylalanine-D-glutamate ligase (COG0771; EC 6.3.2.9): HBAL_RS01960 (WP_015826243.1, 474 aa)
  UDP-N-acetyl-alpha-D-muramoyl-L-alanine + D-glutamate + ATP = UDP-N-acetyl-alpha-D-muramoyl-L-alanyl-D-glutamate + ADP + phosphate + H(+)
- MurE, UDP-N-acetylmuramyl tripeptide synthase (COG0769; EC 6.3.2.13): HBAL_RS01945 (WP_015826240.1, 483 aa)
  UDP-N-acetyl-alpha-D-muramoyl-L-alanyl-D-glutamate + meso-2,6-diaminopimelate + ATP = UDP-N-acetyl-alpha-D-muramoyl-L-alanyl-gamma-D-glutamyl-meso-2,6-diaminopimelate + ADP + phosphate + H(+)
- MurF, UDP-N-acetylmuramyl pentapeptide synthase (COG0770; EC 6.3.2.10): HBAL_RS01950 (WP_015826241.1, 478 aa)
  UDP-N-acetyl-alpha-D-muramoyl-L-alanyl-gamma-D-glutamyl-L-lysine + D-alanyl-D-alanine + ATP = UDP-N-acetyl-alpha-D-muramoyl-L-alanyl-gamma-D-glutamyl-L-lysyl-D-alanyl-D-alanine + ADP + phosphate + H(+)
- Rfe, UDP-N-acetylmuramyl pentapeptide phosphotransferase/UDP-N-acetylglucosamine-1-phosphate transferase (COG0472; EC 2.7.8.13): HBAL_RS01955 (WP_015826242.1, 400 aa), HBAL_RS05395 (WP_015826920.1, 370 aa)
  UDP-N-acetyl-alpha-D-muramoyl-L-alanyl-gamma-D-glutamyl-L-lysyl-D-alanyl-D-alanine + di-trans,octa-cis-undecaprenyl phosphate = Mur2Ac(oyl-L-Ala-gamma-D-Glu-L-Lys-D-Ala-D-Ala)-di-trans,octa-cis-undecaprenyl diphosphate + UMP
- MurG, UDP-N-acetylglucosamine:LPS N-acetylglucosamine transferase (COG0707; EC 2.4.1.227): HBAL_RS01970 (WP_015826245.1, 372 aa)
  Mur2Ac(oyl-L-Ala-gamma-D-Glu-L-Lys-D-Ala-D-Ala)-di-trans,octa-cis-undecaprenyl diphosphate + UDP-N-acetyl-alpha-D-glucosamine = beta-D-GlcNAc-(1->4)-Mur2Ac(oyl-L-Ala-gamma-D-Glu-L-Lys-D-Ala-D-Ala)-di-trans,octa-cis-undecaprenyl diphosphate + UDP + H(+)
- MurI, Glutamate racemase (COG0796; EC 5.1.1.3): HBAL_RS00675 (WP_012777995.1, 265 aa)
  L-glutamate = D-glutamate
- DdlA, D-alanine-D-alanine ligase (COG1181; EC 6.3.2.4): HBAL_RS02020 (WP_015826255.1, 302 aa)
  2 D-alanine + ATP = D-alanyl-D-alanine + ADP + phosphate + H(+)
- Alr, Alanine racemase (COG0787; EC 5.1.1.1): HBAL_RS09755 (WP_015827779.1, 370 aa)
  L-alanine = D-alanine

Pathway or system: Mureine biosynthesis.
